Pyrimidine biosynthesis in Acidiferrobacter SPIII 3

Genome GCF_003184265.1 (Gammaproteobacteria); 10 of 10 orthologous groups present.

- PyrB, Asparta (COG0540; Hte carbamoyltransferase, catalytic subunit): C4901_RS14630 (WP_110137954.1, 323 aa)
- PyrC, Dihydroorotase (COG0418; EC 3.5.2.3): C4901_RS12380 (WP_110137598.1, 350 aa), C4901_RS15020 (WP_110138023.1, 358 aa)
- AllB, Dihydroorotase (COG0044; EC 3.5.2.3): C4901_RS14635 (WP_110137955.1, 428 aa)
- PyrD, Dihydroorotate dehydrogenase (COG0167; EC 1.3.5.2): C4901_RS08235 (WP_110136923.1, 367 aa)
- PyrE, Orotate phosphoribosyltransferase (COG0461; EC 2.4.2.10): C4901_RS14715 (WP_110137969.1, 217 aa)
- PyrF, Orotidine-5'-phosphate decarboxylase (COG0284; EC 4.1.1.23): C4901_RS12080 (WP_110137547.1, 239 aa)
- Adk, Adenylate kinase (COG0563; EC 2.7.4.3): C4901_RS01020 (WP_110135736.1, 352 aa)
- PyrH, Uridylate kinase (COG0528; EC 2.7.4.22): C4901_RS18075 (WP_110137281.1, 240 aa)
- Ndk, Nucleoside diphosphate kinase (COG0105; EC 2.7.4.6): C4901_RS10870 (WP_065971810.1, 143 aa)
- PyrG, CTP synthase (UTP-ammonia lyase) (COG0504; EC 6.3.4.2): C4901_RS10395 (WP_205735941.1, 550 aa)
